Thymidylate biosynthesis in Scardovia inopinata JCM 12537

Genome GCF_001042695.1 (Actinomycetota); 5 of 7 orthologous groups present.

- NrdD, Anaerobic ribonucleoside-triphosphate reductase (COG1328; EC 1.1.98.6): SCIP_RS00740 (WP_006292581.1, 798 aa)
- Dcd, dCTP deaminase (COG0717; EC 3.5.4.13): SCIP_RS00160 (WP_006292464.1, 193 aa)
- Dut, dUTP pyrophosphatase (dUTPase) (COG0756; EC 3.6.1.23): SCIP_RS03875 (WP_040590622.1, 159 aa)
- ThyA, Thymidylate synthase (COG0207; EC 2.1.1.45): SCIP_RS02055 (WP_006292855.1, 290 aa)
- Tmk, Thymidylate kinase (COG0125; EC 2.7.4.9): SCIP_RS06665 (WP_006293467.1, 216 aa)
Not found in this genome: Dut2 (COG4508), ThyX (COG1351)
